LPS core biosynthesis in Panacagrimonas perspica

Class: Bacterial outer membrane biogenesis. Proteins placed by automatic annotation (unreviewed entries).

Member: D-glycero-beta-D-manno-heptose-7-phosphate kinase (EC 2.7.1.167); D-glycero-beta-D-manno-heptose 1-phosphate adenylyltransferase (EC 2.7.7.70). Genes: hldE (DFR24_4612, A0A4S3K8Y0)
  D-glycero-beta-D-manno-heptose 7-phosphate + ATP = D-glycero-beta-D-manno-heptose 1,7-bisphosphate + ADP + H(+) [RHEA:27473]
  D-glycero-beta-D-manno-heptose 1-phosphate + ATP + H(+) = ADP-D-glycero-beta-D-manno-heptose + diphosphate [RHEA:27465]
Member: lipid IVA 3-deoxy-D-manno-octulosonic acid transferase (EC 2.4.99.12). Genes: DFR24_4777 (A0A4R7NQL8)
  lipid IVA (E. coli) + CMP-3-deoxy-beta-D-manno-octulosonate = alpha-Kdo-(2->6)-lipid IVA (E. coli) + CMP + H(+) [RHEA:28066]
